# Homologous recombination - Anoxybacteroides amylolyticum
KEGG pathway aamy03440
Organism: Anoxybacteroides amylolyticum (Prokaryotes > Bacteria > Bacilli > Anoxybacteroides)
Derived from the reference map by orthology, which does not show that the pathway is active here.
Class: Genetic Information Processing > Replication and repair

[Genes]
recJ (GFC30_2834): single-stranded-DNA-specific exonuclease RecJ [K07462; EC 3.1.-.-]
ssb (GFC30_223): single-stranded DNA-binding family protein [K03111]
ssbB (GFC30_435): single-stranded DNA-binding protein ssbB [K03111]
recF (GFC30_203): DNA replication and repair RecF family protein [K03629]
recO (GFC30_2683): DNA repair protein RecO [K03584]
recR (GFC30_177): recombination protein RecR [K06187]
recA (GFC30_1590): protein RecA [K03553]
polA (GFC30_3037): DNA polymerase I [K02335; EC 2.7.7.7]
ruvA (GFC30_2845): Holliday junction DNA helicase RuvA [K03550]
ruvB (GFC30_2844): Holliday junction DNA helicase RuvB [K03551; EC 5.6.2.4]
recG (GFC30_1479): ATP-dependent DNA helicase RecG [K03655; EC 5.6.2.4]
GFC30_968: divergent AAA domain protein [K03655; EC 5.6.2.4]
GFC30_2817: viral (Super1) RNA helicase family protein [K03581; EC 3.1.11.5]
dnaE (GFC30_3058): DNA polymerase III, alpha subunit [K02337; EC 2.7.7.7]
polC (GFC30_1552): DNA polymerase III, alpha subunit, Gram-positive type [K03763; EC 2.7.7.7]
dnaN (GFC30_205): DNA polymerase III, beta subunit [K02338; EC 2.7.7.7]
dnaX (GFC30_179): DNA polymerase III, subunit gamma and tau [K02343; EC 2.7.7.7]
holA (GFC30_2709): DNA polymerase III, delta subunit [K02340; EC 2.7.7.7]
holB (GFC30_164): DNA polymerase III, delta' subunit [K02341; EC 2.7.7.7]
GFC30_1787: exonuclease family protein [K02342; EC 2.7.7.7]
priA (GFC30_1464): primosomal protein N' [K04066; EC 5.6.2.4]
GFC30_270: putative transcriptional regulator
